Organism: Solanum lycopersicum
Source: MapMan bin assignment (PLAZA 5.0)

Monoacylglycerol (5):
- LOC101246087 (caffeoylshikimate esterase)
- LOC101255589 (caffeoylshikimate esterase)
- LOC101256743 (caffeoylshikimate esterase)
- LOC101266812 (caffeoylshikimate esterase)
- Solyc02g063200.3

Subgroup 2 (15):
LOC101245063, LOC101249884, LOC101250773, LOC101251362, LOC101255057, LOC101255254, LOC101258309, LOC101263181, LOC101263295, LOC101267367, LOC101267789, Solyc02g090920.2, Solyc02g090940.3, Solyc04g078800.3, Solyc10g079770.3

MapMan bin: Lipid metabolism > lipid degradation > triacylglycerol lipase activities
Identifier: 5.7.1
Parent bin: Lipid metabolism > lipid degradation
Child terms with annotated genes: Lipid metabolism > lipid degradation > triacylglycerol lipase activities > monoacylglycerol lipase (5); Lipid metabolism > lipid degradation > triacylglycerol lipase activities > diacyl-/triacylglycerol lipase activities (15)
